LPS core biosynthesis in Motiliproteus coralliicola

Class: Bacterial outer membrane biogenesis. Proteins placed by automatic annotation (unreviewed entries).

Member: D-glycero-beta-D-manno-heptose-7-phosphate kinase (EC 2.7.1.167); D-glycero-beta-D-manno-heptose 1-phosphate adenylyltransferase (EC 2.7.7.70). Genes: hldE (DV711_14085, A0A369WAR1)
  D-glycero-beta-D-manno-heptose 7-phosphate + ATP = D-glycero-beta-D-manno-heptose 1,7-bisphosphate + ADP + H(+) [RHEA:27473]
  D-glycero-beta-D-manno-heptose 1-phosphate + ATP + H(+) = ADP-D-glycero-beta-D-manno-heptose + diphosphate [RHEA:27465]
Member: lipid IVA 3-deoxy-D-manno-octulosonic acid transferase (EC 2.4.99.12). Genes: DV711_14135 (A0A369WAS3), DV711_04315 (A0A369WZ74)
  lipid IVA (E. coli) + CMP-3-deoxy-beta-D-manno-octulosonate = alpha-Kdo-(2->6)-lipid IVA (E. coli) + CMP + H(+) [RHEA:28066]
Member: 3-deoxy-D-manno-octulosonic acid kinase (EC 2.7.1.166). Genes: kdkA (DV711_14145, A0A369W9S4)
  an alpha-Kdo-(2->6)-lipid IVA + ATP = a 4-O-phospho-alpha-Kdo-(2->6)-lipid IVA + ADP + H(+) [RHEA:74271]
